A KEGG organism pathway
Organism: Actinosynnema pretiosum (Prokaryotes > Bacteria > Actinomycetota > Actinosynnema)
Genes are placed on KEGG's reference pathway by orthology. The organism may not use every step.

Reaction sequence 1
1. L-Histidine <=> D-Histidine (R12313, EC 5.1.1.24). Catalysed by histidine racemase: CNX65_19690.
2. D-Histidine => (2S)-2-Amino-4-{[(1R)-1-carboxy-2-(1H-imidazol-4-yl)ethyl]amino}butanoate. S-Adenosyl-L-methionine + D-Histidine <=> (2S)-2-Amino-4-{[(1R)-1-carboxy-2-(1H-imidazol-4-yl)ethyl]amino}butanoate + 5'-Methylthioadenosine (R12341, EC 2.5.1.152). Catalysed by histidine 2-aminobutanoyltransferase: CNX65_19685.
3. (2S)-2-Amino-4-{[(1R)-1-carboxy-2-(1H-imidazol-4-yl)ethyl]amino}butanoate => Staphylopine. Staphylopine + NADP+ + H2O <=> (2S)-2-Amino-4-{[(1R)-1-carboxy-2-(1H-imidazol-4-yl)ethyl]amino}butanoate + Pyruvate + NADPH + H+ (R12237, EC 1.5.1.52). Catalysed by staphylopine/pseudopaline/yersinopine dehydrogenase: CNX65_19680.

Further reactions
* cis-4-Hydroxy-D-proline => 1-Pyrroline-4-hydroxy-2-carboxylate. cis-4-Hydroxy-D-proline + Acceptor <=> 1-Pyrroline-4-hydroxy-2-carboxylate + Reduced acceptor (R11428, EC 1.5.99.-). Catalysed by D-hydroxyproline dehydrogenase subunit alpha: CNX65_23520; D-hydroxyproline dehydrogenase subunit gamma: CNX65_23525.
* 1-Pyrroline-4-hydroxy-2-carboxylate => 2,5-Dioxopentanoate. 1-Pyrroline-4-hydroxy-2-carboxylate + H2O <=> 2,5-Dioxopentanoate + Ammonia (R02280, EC 3.5.4.22). Catalysed by 1-pyrroline-4-hydroxy-2-carboxylate deaminase: CNX65_23515.
* cis-4-Hydroxy-D-proline => 1-Pyrroline-4-hydroxy-2-carboxylate. cis-4-Hydroxy-D-proline + Oxygen <=> 1-Pyrroline-4-hydroxy-2-carboxylate + Hydrogen peroxide (R04221, EC 1.4.3.3). Catalysed by D-amino-acid oxidase: CNX65_20930.
* D-Ornithine => 5-Amino-2-oxopentanoic acid. D-Ornithine + H2O + Oxygen <=> 5-Amino-2-oxopentanoic acid + Ammonia + Hydrogen peroxide (R02457, EC 1.4.3.3). Catalysed by D-amino-acid oxidase: CNX65_20930.
* D-Arginine => 5-Guanidino-2-oxopentanoate. D-Arginine + H2O + Oxygen <=> 5-Guanidino-2-oxopentanoate + Ammonia + Hydrogen peroxide (R02923, EC 1.4.3.3). Catalysed by D-amino-acid oxidase: CNX65_20930.
* L-Alanine <=> D-Alanine (R00401, EC 5.1.1.1). Catalysed by alanine racemase: CNX65_32180.
* D-Alanine => D-Alanyl-D-alanine. ATP + 2 D-Alanine <=> ADP + Orthophosphate + D-Alanyl-D-alanine (R01150, EC 6.3.2.4). Catalysed by D-alanine-D-alanine ligase: CNX65_21330, CNX65_29425, CNX65_35040.
* D-Glutamine => D-Glutamate. D-Glutamine + H2O <=> D-Glutamate + Ammonia (R01579, EC 3.5.1.2). Catalysed by phosphoribosylformylglycinamidine synthase subunit PurQ / glutaminase: CNX65_33995.
* D-Glutamate => UDP-N-acetylmuramoyl-L-alanyl-D-glutamate. ATP + UDP-N-acetylmuramoyl-L-alanine + D-Glutamate <=> ADP + Orthophosphate + UDP-N-acetylmuramoyl-L-alanyl-D-glutamate (R02783, EC 6.3.2.9). Catalysed by UDP-N-acetylmuramoylalanine--D-glutamate ligase: murD (CNX65_28265).
* L-Glutamate <=> D-Glutamate (R00260, EC 5.1.1.3). Catalysed by glutamate racemase: CNX65_05100.
* D-Phenylalanine => Phenylpyruvate. D-Phenylalanine + H2O + Quinone <=> Phenylpyruvate + Ammonia + Hydroquinone (R01374, EC 1.4.5.1). Catalysed by D-amino-acid dehydrogenase: CNX65_18200.
* L-Proline <=> D-Proline (R01255, EC 5.1.1.4). Catalysed by proline racemase: CNX65_23510.
* D-Proline => 1-Pyrroline-2-carboxylate. D-Proline + Oxygen <=> 1-Pyrroline-2-carboxylate + Hydrogen peroxide (R02894, EC 1.4.3.3). Catalysed by D-amino-acid oxidase: CNX65_20930.
* LL-2,6-Diaminoheptanedioate <=> meso-2,6-Diaminoheptanedioate (R02735, EC 5.1.1.7). Catalysed by diaminopimelate epimerase: CNX65_07140.
* meso-2,6-Diaminoheptanedioate => L-Lysine. meso-2,6-Diaminoheptanedioate <=> L-Lysine + CO2 (R00451, EC 4.1.1.20). Catalysed by diaminopimelate decarboxylase: lysA (CNX65_16495), lysA (CNX65_30310).
* Pseudopaline + NADP+ + H2O <=> N-[(3S)-3-Amino-3-carboxypropyl]-L-histidine + 2-Oxoglutarate + NADPH + H+ (R13703). Catalysed by staphylopine/pseudopaline/yersinopine dehydrogenase: CNX65_19680.

Compounds on the reference map, across all species
Pyruvate; L-Glutamate; 2-Oxoglutarate; Oxaloacetate; Glycine; L-Alanine; L-Lysine; L-Aspartate; L-Arginine; L-Glutamine; L-Serine; L-Methionine; L-Ornithine; L-Phenylalanine; Acetaldehyde; L-Cysteine; D-Alanine; Putrescine; L-Histidine; L-Proline; Phenylpyruvate; L-Threonine; D-Glutamate; D-Aspartate; 5-Aminopentanoate; 2,5-Dioxopentanoate; D-Ornithine; N-Acetyl-L-glutamate; LL-2,6-Diaminoheptanedioate; meso-2,6-Diaminoheptanedioate; UDP-N-acetylmuramoyl-L-alanyl-D-glutamate; D-Lysine; D-Serine; D-Proline; D-Arginine; D-Cysteine; D-Glutamine; D-Threonine; D-Methionine; D-Alanyl-D-alanine; 5-Amino-2-oxopentanoic acid; Hydroxyproline; 4-Methylthio-2-oxobutanoic acid; Bacitracin; Cadaverine; D-Lombricine; 5-Oxo-D-proline; D-Phenylalanine; N-Phospho-D-lombricine; 6-Amino-2-oxohexanoate; 2-Amino-4-oxopentanoic acid; cis-4-Hydroxy-D-proline; 1-Pyrroline-2-carboxylate; 5-Guanidino-2-oxopentanoate; 5-D-Glutamyl-D-glutamyl-peptide; (2R,4S)-2,4-Diaminopentanoate; O-D-Alanyl-poly(ribitol phosphate); 1-Pyrroline-4-hydroxy-2-carboxylate; D-Alanyl-alanyl-poly(glycerolphosphate); (2R,5S)-2,5-Diaminohexanoate; N-Acetyl-D-phenylalanine; 2-Amino-5-oxohexanoate; Linatine; 2-Oxo-4-hydroxy-5-aminovalerate; Pyrrole-2-carboxylate; D-Histidine; Staphylopine; (2S)-2-Amino-4-{[(1R)-1-carboxy-2-(1H-imidazol-4-yl)ethyl]amino}butanoate; N-Acetyl-D-glutamate

Name of this pathway: D-Amino acid metabolism - Actinosynnema pretiosum
KEGG pathway apre00470
Class: Metabolism > Metabolism of other amino acids

Modules complete in this genome
* Staphylopine biosynthesis, L-histidine => staphylopine (M00949)

Related pathways
* Glycolysis / Gluconeogenesis; Citrate cycle (TCA cycle); Alanine, aspartate and glutamate metabolism; Glycine, serine and threonine metabolism; Cysteine and methionine metabolism; Lysine biosynthesis; Lysine degradation; Arginine and proline metabolism; Histidine metabolism; Phenylalanine metabolism; Peptidoglycan biosynthesis; Pyruvate metabolism
